L-methionine biosynthesis via de novo pathway in Sulfurimonas marina

Class: Amino-acid biosynthesis. Proteins placed by automatic annotation (unreviewed entries).

Sub-pathway: L-homoserine from L-aspartate
Step 1 of 3: aspartate kinase (EC 2.7.2.4). Genes: FJR03_02215 (A0A7M1AVK6)
  L-aspartate + ATP = 4-phospho-L-aspartate + ADP [RHEA:23776]
Step 2 of 3: aspartate-semialdehyde dehydrogenase (EC 1.2.1.11). Genes: asd (FJR03_08040, A0A7M1AW61)
  L-aspartate 4-semialdehyde + phosphate + NADP(+) = 4-phospho-L-aspartate + NADPH + H(+) [RHEA:24284]

Sub-pathway: L-methionine from L-homocysteine (MetH route)
Step 1 of 1: methionine synthase (EC 2.1.1.13). Genes: metH (FJR03_11110, A0A7M1AXQ8)
  (6S)-5-methyl-5,6,7,8-tetrahydrofolate + L-homocysteine = (6S)-5,6,7,8-tetrahydrofolate + L-methionine [RHEA:11172]

Sub-pathway: O-acetyl-L-homoserine from L-homoserine
Step 1 of 1: homoserine O-acetyltransferase (EC 2.3.1.31). Genes: metXA (FJR03_03795, A0A7M1AU19)
  L-homoserine + acetyl-CoA = O-acetyl-L-homoserine + CoA [RHEA:13701]

Not placed at a step:
Other members. Genes: FJR03_09990 (A0A7M1AXJ7)
